Protein glycosylation in Vespula germanica

Class: Protein modification. Proteins placed by automatic annotation (unreviewed entries).

Member: alpha-1,3-mannosyl-glycoprotein 2-beta-N-acetylglucosaminyltransferase (EC 2.4.1.101). Genes: HZH68_006306 (A0A834KCM5)
  N(4)-(alpha-D-Man-(1->3)-[alpha-D-Man-(1->3)-[alpha-D-Man-(1->6)]-alpha-D-Man-(1->6)]-beta-D-Man-(1->4)-beta-D-GlcNAc-(1->4)-beta-D-GlcNAc)-L-asparaginyl-[protein] (N-glucan mannose isomer 5A1,2) + UDP-N-acetyl-alpha-D-glucosamine = N(4)-{beta-D-GlcNAc-(1->2)-alpha-D-Man-(1->3)-[alpha-D-Man-(1->3)-[alpha-D-Man-(1->6)]-alpha-D-Man-(1->6)]-beta-D-Man-(1->4)-beta-D-GlcNAc-(1->4)-beta-D-GlcNAc}-L-asparaginyl-[protein] + UDP + H(+) [RHEA:11456]
Member: alpha-1,6-mannosyl-glycoprotein 2-beta-N-acetylglucosaminyltransferase (EC 2.4.1.143). Genes: HZH68_014598 (A0A834J8C6)
  an N(4)-{beta-D-GlcNAc-(1->2)-alpha-D-Man-(1->3)-[alpha-D-Man-(1->6)]-beta-D-Man-(1->4)-beta-D-GlcNAc-(1->4)-beta-D-GlcNAc}-L-asparaginyl-[protein] + UDP-N-acetyl-alpha-D-glucosamine = N(4)-{beta-D-GlcNAc-(1->2)-alpha-D-Man-(1->3)-[beta-D-GlcNAc-(1->2)-alpha-D-Man-(1->6)]-beta-D-Man-(1->4)-beta-D-GlcNAc-(1->4)-beta-D-GlcNAc}-L-asparaginyl-[protein] + UDP + H(+) [RHEA:12941]
Member: glycoprotein 6-alpha-L-fucosyltransferase (EC 2.4.1.68). Genes: HZH68_002726 (A0A834U1L0)
  N(4)-{beta-D-GlcNAc-(1->2)-alpha-D-Man-(1->3)-[beta-D-GlcNAc-(1->2)-alpha-D-Man-(1->6)]-beta-D-Man-(1->4)-beta-D-GlcNAc-(1->4)-beta-D-GlcNAc}-L-asparaginyl-[protein] + GDP-beta-L-fucose = an N(4)-{beta-D-GlcNAc-(1->2)-alpha-D-Man-(1->3)-[beta-D-GlcNAc-(1->2)-alpha-D-Man-(1->6)]-beta-D-Man-(1->4)-beta-D-GlcNAc-(1->4)-[alpha-L-Fuc-(1->6)]-beta-D-GlcNAc}-L-asparaginyl-[protein] + GDP + H(+) [RHEA:12985]
Member: UDP-N-acetylglucosamine--dolichyl-phosphate N-acetylglucosaminephosphotransferase (EC 2.7.8.15). Genes: HZH68_001935 (A0A834L032)
  a di-trans,poly-cis-dolichyl phosphate + UDP-N-acetyl-alpha-D-glucosamine = an N-acetyl-alpha-D-glucosaminyl-diphospho-di-trans,poly-cis-dolichol + UMP [RHEA:13289]
Member: dolichyldiphosphatase (EC 3.6.1.43). Genes: HZH68_000362 (A0A834U5P1)
  a di-trans,poly-cis-dolichyl diphosphate + H2O = a di-trans,poly-cis-dolichyl phosphate + phosphate + H(+) [RHEA:14385]
Member: xylosylprotein 4-beta-galactosyltransferase (EC 2.4.1.133). Genes: HZH68_009597 (A0A834JXM8)
  3-O-(beta-D-xylosyl)-L-seryl-[protein] + UDP-alpha-D-galactose = 3-O-(beta-D-galactosyl-(1->4)-beta-D-xylosyl)-L-seryl-[protein] + UDP + H(+) [RHEA:15297]
Member: dolichyl-phosphate-mannose--protein mannosyltransferase (EC 2.4.1.109). Genes: HZH68_010578 (A0A834JSD1), HZH68_007113 (A0A834K740), HZH68_014394 (A0A834MTI0)
  a di-trans,poly-cis-dolichyl beta-D-mannosyl phosphate + L-seryl-[protein] = 3-O-(alpha-D-mannosyl)-L-seryl-[protein] + a di-trans,poly-cis-dolichyl phosphate + H(+) [RHEA:17377]
  a di-trans,poly-cis-dolichyl beta-D-mannosyl phosphate + L-threonyl-[protein] = 3-O-(alpha-D-mannosyl)-L-threonyl-[protein] + a di-trans,poly-cis-dolichyl phosphate + H(+) [RHEA:53396]
Member: dolichyl-phosphate beta-D-mannosyltransferase (EC 2.4.1.83). Genes: HZH68_005066 (A0A834KFL4)
  a di-trans,poly-cis-dolichyl phosphate + GDP-alpha-D-mannose = a di-trans,poly-cis-dolichyl beta-D-mannosyl phosphate + GDP [RHEA:21184]
Member: dolichyl-diphosphooligosaccharide--protein glycotransferase (EC 2.4.99.18). Genes: HZH68_016761 (A0A834IZZ8), HZH68_003709 (A0A834NPZ6)
  a di-trans,poly-cis-dolichyl diphosphooligosaccharide + L-asparaginyl-[protein] = N(4)-(oligosaccharide-(1->4)-N-acetyl-beta-D-glucosaminyl-(1->4)-N-acetyl-beta-D-glucosaminyl)-L-asparaginyl-[protein] + a di-trans,poly-cis-dolichyl diphosphate + H(+) [RHEA:22980]
Member: galactosylgalactosylxylosylprotein 3-beta-glucuronosyltransferase (EC 2.4.1.135). Genes: HZH68_012174 (A0A834MZ06)
  3-O-(beta-D-galactosyl-(1->3)-beta-D-galactosyl-(1->4)-beta-D-xylosyl)-L-seryl-[protein] + UDP-alpha-D-glucuronate = 3-O-(beta-D-GlcA-(1->3)-beta-D-Gal-(1->3)-beta-D-Gal-(1->4)-beta-D-Xyl)-L-seryl-[protein] + UDP + H(+) [RHEA:24168]
Member: GDP-Man:Man1GlcNAc2-PP-dolichol alpha-1,3-mannosyltransferase (EC 2.4.1.132); GDP-Man:Man2GlcNAc2-PP-dolichol alpha-1,6-mannosyltransferase (EC 2.4.1.257). Genes: HZH68_008119 (A0A834N7X5)
  a beta-D-Man-(1->4)-beta-D-GlcNAc-(1->4)-alpha-D-GlcNAc-diphospho-di-trans,poly-cis-dolichol + GDP-alpha-D-mannose = an alpha-D-Man-(1->3)-beta-D-Man-(1->4)-beta-D-GlcNAc-(1->4)-alpha-D-GlcNAc-diphospho-di-trans,poly-cis-dolichol + GDP + H(+) [RHEA:29515]
  an alpha-D-Man-(1->3)-beta-D-Man-(1->4)-beta-D-GlcNAc-(1->4)-alpha-D-GlcNAc-diphospho-di-trans,poly-cis-dolichol + GDP-alpha-D-mannose = an alpha-D-Man-(1->3)-[alpha-D-Man-(1->6)]-beta-D-Man-(1->4)-beta-D-GlcNAc-(1->4)-alpha-D-GlcNAc-diphospho-di-trans,poly-cis-dolichol + GDP + H(+) [RHEA:29519]
Member: GDP-Man:Man3GlcNAc2-PP-dolichol alpha-1,2-mannosyltransferase (EC 2.4.1.131). Genes: HZH68_007806 (A0A834N8W7)
  an alpha-D-Man-(1->3)-[alpha-D-Man-(1->6)]-beta-D-Man-(1->4)-beta-D-GlcNAc-(1->4)-alpha-D-GlcNAc-diphospho-di-trans,poly-cis-dolichol + 2 GDP-alpha-D-mannose = an alpha-D-Man-(1->2)-alpha-D-Man-(1->2)-alpha-D-Man-(1->3)-[alpha-D-Man-(1->6)]-beta-D-Man-(1->4)-beta-D-GlcNAc-(1->4)-alpha-D-GlcNAc-diphospho-di-trans,poly-cis-dolichol + 2 GDP + 2 H(+) [RHEA:29523]
Member: dolichyl-P-Man:Man7GlcNAc2-PP-dolichol alpha-1,6-mannosyltransferase (EC 2.4.1.260). Genes: HZH68_008908 (A0A834K063)
  an alpha-D-Man-(1->2)-alpha-D-Man-(1->2)-alpha-D-Man-(1->3)-[alpha-D-Man-(1->2)-alpha-D-Man-(1->3)-alpha-D-Man-(1->6)]-beta-D-Man-(1->4)-beta-D-GlcNAc-(1->4)-alpha-D-GlcNAc-diphospho-di-trans,poly-cis-dolichol + a di-trans,poly-cis-dolichyl beta-D-mannosyl phosphate = an alpha-D-Man-(1->2)-alpha-D-Man-(1->2)-alpha-D-Man-(1->3)-[alpha-D-Man-(1->2)-alpha-D-Man-(1->3)-[alpha-D-Man-(1->6)]-alpha-D-Man-(1->6)]-beta-D-Man-(1->4)-beta-D-GlcNAc-(1->4)-alpha-D-GlcNAc-diphospho-di-trans,poly-cis-dolichol + a di-trans,poly-cis-dolichyl phosphate + H(+) [RHEA:29535]
Member. Genes: HZH68_009071 (A0A834N7L5)
  3-O-[beta-D-Xyl-(1->4)-Rib-ol-P-Rib-ol-P-3-beta-D-GalNAc-(1->3)-beta-D-GlcNAc-(1->4)-(O-6-P-alpha-D-Man)]-Thr-[protein] + UDP-alpha-D-glucuronate = 3-O-[beta-D-GlcA-(1->3)-beta-D-Xyl-(1->4)-Rib-ol-P-Rib-ol-P-3-beta-D-GalNAc-(1->3)-beta-D-GlcNAc-(1->4)-(O-6-P-alpha-D-Man)]-Thr-[protein] + UDP + H(+) [RHEA:46860]
Member: polypeptide N-acetylgalactosaminyltransferase (EC 2.4.1.41). Genes: HZH68_009846 (A0A834JWK7), HZH68_007769 (A0A834K4C7)
  L-threonyl-[protein] + UDP-N-acetyl-alpha-D-galactosamine = a 3-O-[N-acetyl-alpha-D-galactosaminyl]-L-threonyl-[protein] + UDP + H(+) [RHEA:52424]
  L-seryl-[protein] + UDP-N-acetyl-alpha-D-galactosamine = a 3-O-[N-acetyl-alpha-D-galactosaminyl]-L-seryl-[protein] + UDP + H(+) [RHEA:23956]
Member: ditrans,polycis-polyprenyl diphosphate synthase [(2E,6E)-farnesyl diphosphate specific] (EC 2.5.1.87). Genes: HZH68_005974 (A0A834KAY6)
  n isopentenyl diphosphate + (2E,6E)-farnesyl diphosphate = a di-trans,poly-cis-polyprenyl diphosphate + n diphosphate [RHEA:53008]
Member: dolichyl-phosphate-mannose--protein mannosyltransferase (EC 2.4.1.109). Genes: HZH68_013811 (A0A834JH44), HZH68_000824 (A0A834U678)
  a di-trans,poly-cis-dolichyl beta-D-mannosyl phosphate + L-threonyl-[protein] = 3-O-(alpha-D-mannosyl)-L-threonyl-[protein] + a di-trans,poly-cis-dolichyl phosphate + H(+) [RHEA:53396]
  a di-trans,poly-cis-dolichyl beta-D-mannosyl phosphate + L-seryl-[protein] = 3-O-(alpha-D-mannosyl)-L-seryl-[protein] + a di-trans,poly-cis-dolichyl phosphate + H(+) [RHEA:17377]
Member. Genes: HZH68_014583 (A0A834J8B8)
  N(4)-(alpha-D-Man-(1->2)-alpha-D-Man-(1->2)-alpha-D-Man-(1->3)-[alpha-D-Man-(1->2)-alpha-D-Man-(1->3)-[alpha-D-Man-(1->2)-alpha-D-Man-(1->6)]-alpha-D-Man-(1->6)]-beta-D-Man-(1->4)-beta-D-GlcNAc-(1->4)-beta-D-GlcNAc)-L-asparaginyl-[protein] (N-glucan mannose isomer 9A1,2,3B1,2,3) + UDP-alpha-D-glucose = N(4)-(alpha-D-Glc-(1->3)-alpha-D-Man-(1->2)-alpha-D-Man-(1->2)-alpha-D-Man-(1->3)-[alpha-D-Man-(1->2)-alpha-D-Man-(1->3)-[alpha-D-Man-(1->2)-alpha-D-Man-(1->6)]-alpha-D-Man-(1->6)]-beta-D-Man-(1->4)-beta-D-GlcNAc-(1->4)-beta-D-GlcNAc)-L-asparaginyl-[protein] + UDP + H(+) [RHEA:61304]
Member: peptide-O-fucosyltransferase (EC 2.4.1.221). Genes: HZH68_014173 (A0A834J9S0)
  L-seryl-[protein] + GDP-beta-L-fucose = 3-O-(alpha-L-fucosyl)-L-seryl-[protein] + GDP + H(+) [RHEA:63644]
  L-threonyl-[protein] + GDP-beta-L-fucose = 3-O-(alpha-L-fucosyl)-L-threonyl-[protein] + GDP + H(+) [RHEA:70491]
Member: polyprenal reductase (EC 1.3.1.94). Genes: HZH68_004409 (A0A834NJR9)
  a di-trans,poly-cis-dolichal + NADP(+) = a di-trans,poly-cis-polyprenal + NADPH + H(+) [RHEA:80727]
Other members. Genes: HZH68_016378 (A0A834J2A3), HZH68_015471 (A0A834J6V5), HZH68_013646 (A0A834JDQ6), HZH68_011247 (A0A834JNT4), HZH68_011374 (A0A834JUM5), HZH68_006898 (A0A834K6E7), HZH68_007127 (A0A834K8G5), HZH68_006591 (A0A834KD82), HZH68_014547 (A0A834MSN0), HZH68_014037 (A0A834MUA5), HZH68_012087 (A0A834MZI0), HZH68_011283 (A0A834N017), HZH68_006776 (A0A834NCB4), HZH68_005001 (A0A834NDU5), HZH68_004588 (A0A834NI39), HZH68_002644 (A0A834NMS5), HZH68_003444 (A0A834NP61), HZH68_003512 (A0A834NPA9), HZH68_000053 (A0A834NSU2)
